AGORA2 Clostridium chauvoei JF4335: Glycolysis/gluconeogenesis
Organism: Clostridium chauvoei JF4335
22 reactions and 26 genes.

reaction | equation | compartment | EC | gene rule | PMID
ALCD2x: alcohol dehydrogenase (ethanol) | Ethanol + Nicotinamide adenine dinucleotide <=> Acetaldehyde + proton + Nicotinamide adenine dinucleotide - reduced | cytosol | 1.1.1.1, 1.1.1.71 | CCH01_RS05535 | -
ALDD2x: Aldehyde Dehydrogenase (Acetaldehyde, NAD) | Acetaldehyde + Water + Nicotinamide adenine dinucleotide => Acetate + 2 proton + Nicotinamide adenine dinucleotide - reduced | cytosol | 1.2.1.3, 1.2.1.5 | CCH01_RS11950 | -
ENO: Enolase | D-Glycerate 2-phosphate <=> Water + Phosphoenolpyruvate | cytosol | 4.2.1.11 | CCH01_RS10140 or CCH01_RS10475 | -
PYK: Pyruvate Kinase | ADP + proton + Phosphoenolpyruvate => ATP + Pyruvate | cytosol | 2.7.1.40 | CCH01_RS10980 or CCH01_RS12265 | -
LDH_L: L-Lactate Dehydrogenase | L-lactate + Nicotinamide adenine dinucleotide <=> proton + Nicotinamide adenine dinucleotide - reduced + Pyruvate | cytosol | 1.1.1.27 | CCH01_RS06995 or CCH01_RS12765 | -
PPDK: Pyruvate,phosphate dikinase. | ATP + hydrogenphosphate + Pyruvate => AMP + proton + Phosphoenolpyruvate + Diphosphate | cytosol | 2.7.9.1 | CCH01_RS04675 | -
GALM1r: aldose 1-epimerase (glucose), reversible | beta D-glucose <=> D-glucose | cytosol | 5.1.3.3 | CCH01_RS04735 | -
GLGC: glucose-1-phosphate adenylyltransferase | ATP + D-Glucose 1-phosphate + proton => ADP alpha-D-glucoside(2-) + Diphosphate | cytosol | 2.7.7.27 | (CCH01_RS12695 or CCH01_RS12795) and (CCH01_RS12690 or CCH01_RS12790) | -
PFK_2: Phosphofructokinase | ATP + D-Tagatose 6-phosphate => ADP + proton + D-Tagatose 1,6-biphosphate | cytosol | 2.7.1.11 | CCH01_RS08325 or CCH01_RS12270 | -
PGM: Phosphoglycerate Mutase | D-Glycerate 2-phosphate <=> 3-Phospho-D-glycerate | cytosol | 5.4.2.1, 5.4.2.11, 5.4.2.12 | CCH01_RS10550 or CCH01_RS03795 | -
PGK: Phosphoglycerate Kinase | 3-Phospho-D-glycerate + ATP <=> 3-Phospho-D-glyceroyl phosphate + ADP | cytosol | 2.7.2.3 | CCH01_RS10560 | -
ACYP: Acylphosphatase | 3-Phospho-D-glyceroyl phosphate + Water => 3-Phospho-D-glycerate + proton + hydrogenphosphate | cytosol | 3.6.1.7 | CCH01_RS04775 | -
GAPD: Glyceraldehyde-3-Phosphate Dehydrogenase | Glyceraldehyde 3-phosphate + Nicotinamide adenine dinucleotide + hydrogenphosphate <=> 3-Phospho-D-glyceroyl phosphate + proton + Nicotinamide adenine dinucleotide - reduced | cytosol | 1.2.1.12, 1.2.1.59 | CCH01_RS10565 | -
PGMT: Phosphoglucomutase | D-Glucose 1-phosphate <=> D-Glucose 6-phosphate | cytosol | 5.4.2.2, 5.4.2.5, 5.4.2.8 | CCH01_RS07630 | -
G6PI: alpha-D-Glucose 6-phosphate ketol-isomerase | D-Glucose 6-phosphate <=> beta-D-glucose 6-phosphate | cytosol | 5.3.1.9 | CCH01_RS11775 | -
G6PI3: beta-D-Glucose 6-phosphate ketol-isomerase | beta-D-glucose 6-phosphate <=> D-Fructose 6-phosphate | cytosol | 5.3.1.9 | CCH01_RS11775 | -
PFK: Phosphofructokinase | ATP + D-Fructose 6-phosphate => ADP + D-Fructose 1,6-bisphosphate + proton | cytosol | 2.7.1.11 | CCH01_RS12270 or CCH01_RS08325 | -
FBA: Fructose-Bisphosphate Aldolase | D-Fructose 1,6-bisphosphate <=> Dihydroxyacetone phosphate + Glyceraldehyde 3-phosphate | cytosol | 4.1.2.13 | CCH01_RS10075 | -
TPI: Triose-Phosphate Isomerase | Dihydroxyacetone phosphate <=> Glyceraldehyde 3-phosphate | cytosol | 5.3.1.1 | CCH01_RS10555 | -
D_GLY3PRi: glyceraldehyde-3-phosphate dehydrogenase (NADP+) irreversible | Glyceraldehyde 3-phosphate + Water + Nicotinamide adenine dinucleotide phosphate => 3-Phospho-D-glycerate + 2 proton + Nicotinamide adenine dinucleotide phosphate - reduced | cytosol | - | CCH01_RS01000 | -
PGI: Glucose-6-Phosphate Isomerase | D-Glucose 6-phosphate <=> D-Fructose 6-phosphate | cytosol | 5.3.1.9 | CCH01_RS11775 | -
r0392: D-Glyceraldehyde:NAD+ Oxidoreductase Ec:1.2.1.3 | D-Glyceraldehyde + Water + Nicotinamide adenine dinucleotide <=> D-glycerate + 2 proton + Nicotinamide adenine dinucleotide - reduced | cytosol | 1.2.1.3 | CCH01_RS11950 | -

Genes: CCH01_RS04775, CCH01_RS05535, CCH01_RS11950, CCH01_RS01000, CCH01_RS10140, CCH01_RS10475, CCH01_RS10075, CCH01_RS11775, CCH01_RS04735, CCH01_RS10565, CCH01_RS12695, CCH01_RS12795, CCH01_RS12690, CCH01_RS12790, CCH01_RS06995, CCH01_RS12765, CCH01_RS12270, CCH01_RS08325, CCH01_RS10560, CCH01_RS10550, CCH01_RS03795, CCH01_RS07630, CCH01_RS04675, CCH01_RS10980, CCH01_RS12265, CCH01_RS10555